IMP biosynthesis via de novo pathway in Sylvia atricapilla

Class: Purine metabolism. Proteins placed by automatic annotation (unreviewed entries).

Sub-pathway: 5-amino-1-(5-phospho-D-ribosyl)imidazole-4-carboxamide from 5-amino-1-(5-phospho-D-ribosyl)imidazole-4-carboxylate
Step 2 of 2: adenylosuccinate lyase (EC 4.3.2.2). Genes: Adsl (SYLATR_R07467, A0A7K7E948)
  (2S)-2-[5-amino-1-(5-phospho-beta-D-ribosyl)imidazole-4-carboxamido]succinate = 5-amino-1-(5-phospho-beta-D-ribosyl)imidazole-4-carboxamide + fumarate [RHEA:23920]
  N(6)-(1,2-dicarboxyethyl)-AMP = fumarate + AMP [RHEA:16853]

Sub-pathway: IMP from 5-formamido-1-(5-phospho-D-ribosyl)imidazole-4-carboxamide
Step 1 of 1: IMP cyclohydrolase (EC 3.5.4.10); phosphoribosylaminoimidazolecarboxamide formyltransferase (EC 2.1.2.3). Genes: Atic (SYLATR_R05691, A0A7K7EQ88)
  IMP + H2O = 5-formamido-1-(5-phospho-D-ribosyl)imidazole-4-carboxamide [RHEA:18445]
  (6R)-10-formyltetrahydrofolate + 5-amino-1-(5-phospho-beta-D-ribosyl)imidazole-4-carboxamide = 5-formamido-1-(5-phospho-D-ribosyl)imidazole-4-carboxamide + (6S)-5,6,7,8-tetrahydrofolate [RHEA:22192]
  10-formyldihydrofolate + 5-amino-1-(5-phospho-beta-D-ribosyl)imidazole-4-carboxamide = 5-formamido-1-(5-phospho-D-ribosyl)imidazole-4-carboxamide + 7,8-dihydrofolate [RHEA:59144]

Not placed at a step:
Other members. Genes: Airc (SYLATR_R09836, A0A7K7EFV0)
